A KEGG organism pathway
Organism: Cellulomonas fimi (Prokaryotes > Bacteria > Actinomycetota > Cellulomonas)
Projected from a reference pathway through KEGG orthologs, so not all of it need apply to this organism.

Reactions:
  Acetyl-CoA <=> Acetoacetyl-CoA. 2 Acetyl-CoA <=> CoA + Acetoacetyl-CoA (R00238, EC 2.3.1.9). Catalysed by acetyl-CoA C-acetyltransferase: Celf_2566, Celf_2629, Celf_3001, Celf_3194.
  Succinate semialdehyde => Succinate. Succinate semialdehyde + NAD+ + H2O <=> Succinate + NADH + H+ (R00713, EC 1.2.1.16). Catalysed by succinate-semialdehyde dehydrogenase / glutarate-semialdehyde dehydrogenase: Celf_1084, Celf_1548.
  Succinate semialdehyde => Succinate. Succinate semialdehyde + NADP+ + H2O <=> Succinate + NADPH + H+ (R00714, EC 1.2.1.16, 1.2.1.79). Catalysed by succinate-semialdehyde dehydrogenase / glutarate-semialdehyde dehydrogenase: Celf_1084, Celf_1548.
  Acetoacetate <=> Acetoacetyl-CoA. Succinyl-CoA + Acetoacetate <=> Succinate + Acetoacetyl-CoA (R00410, EC 2.8.3.5). Catalysed by 3-oxoacid CoA-transferase subunit A: Celf_2564, Celf_3005; 3-oxoacid CoA-transferase subunit B: Celf_2565, Celf_3004.
  Succinate <=> Fumarate. Quinone + Succinate <=> Hydroquinone + Fumarate (R02164, EC 1.3.5.1). Catalysed by succinate dehydrogenase flavoprotein subunit: Celf_2870, Celf_3300; succinate dehydrogenase iron-sulfur subunit: Celf_2871; succinate dehydrogenase cytochrome b subunit: Celf_2868; succinate dehydrogenase membrane anchor subunit: Celf_2869.
  Pyruvate => Acetyl-CoA. Acetyl-CoA + Formate <=> CoA + Pyruvate (R00212, EC 2.3.1.54). Catalysed by formate C-acetyltransferase: Celf_2131.
  Pyruvate => (S)-2-Acetolactate. (S)-2-Acetolactate + CO2 <=> 2 Pyruvate (R00226, EC 2.2.1.6). Catalysed by acetolactate synthase I/II/III large subunit: Celf_2071, Celf_2702; acetolactate synthase I/III small subunit: Celf_2701.
  Butanal => Butanoyl-CoA. Butanal + CoA + NAD+ <=> Butanoyl-CoA + NADH + H+ (R01172, EC 1.2.1.10). Catalysed by acetaldehyde dehydrogenase / alcohol dehydrogenase: Celf_2832.

The pathway described above: Butanoate metabolism - Cellulomonas fimi
KEGG pathway cfi00650
Class: Metabolism > Carbohydrate metabolism
